Pathway: Polyketide sugar unit biosynthesis - Chlorobium phaeovibrioides
KEGG pathway pvi00523
Organism: Chlorobium phaeovibrioides (Prokaryotes > Bacteria > Chlorobiota > Chlorobium)
Derived from the reference map by orthology, which does not show that the pathway is active here.
Class: Metabolism > Metabolism of terpenoids and polyketides

dTDP-L-Rha biosynthesis, Glc-1P => dTDP-L-Rha (module M00793, complete in this genome):
1) D-Glucose 1-phosphate => dTDP-glucose. dTTP + D-Glucose 1-phosphate <=> Diphosphate + dTDP-glucose (R02328, EC 2.7.7.24). Catalysed by glucose-1-phosphate thymidylyltransferase: Cvib_0468, Cvib_1120.
2) dTDP-glucose => dTDP-4-oxo-6-deoxy-D-glucose. dTDP-glucose <=> dTDP-4-oxo-6-deoxy-D-glucose + H2O (R06513, EC 4.2.1.46). Catalysed by dTDP-glucose 4,6-dehydratase: Cvib_0471.
3) dTDP-4-oxo-6-deoxy-D-glucose <=> dTDP-4-dehydro-beta-L-rhamnose (R06514, EC 5.1.3.13). Catalysed by dTDP-4-dehydrorhamnose 3,5-epimerase: Cvib_0469.
4) dTDP-4-dehydro-beta-L-rhamnose => dTDP-L-rhamnose. dTDP-L-rhamnose + NADP+ <=> dTDP-4-dehydro-beta-L-rhamnose + NADPH + H+ (R02777, EC 1.1.1.133). Catalysed by dTDP-4-dehydrorhamnose reductase: Cvib_0470.

Compounds on the reference map, across all species:
D-Glucose 1-phosphate; dTDP-4-dehydro-beta-L-rhamnose; dTDP-glucose; dTDP-6-deoxy-beta-L-talose; dTDP-L-rhamnose; dTDP-4-amino-4,6-dideoxy-D-glucose; dTDP-D-glucuronate; dTDP-3,4-dioxo-2,6-dideoxy-D-glucose; dTDP-D-fucose; dTDP-4-dimethylamino-4,6-dideoxy-5-C-methyl-D-allose; dTDP-4-oxo-5-C-methyl-L-rhamnose; dTDP-4-amino-4,6-dideoxy-5-C-methyl-D-allose; dTDP-4-oxo-6-deoxy-D-glucose; dTDP-3-oxo-6-deoxy-D-glucose; dTDP-3-oxo-4,6-dideoxy-D-glucose; dTDP-3-amino-3,4,6-trideoxy-D-glucose; dTDP-D-desosamine; dTDP-6-deoxy-D-allose; dTDP-3-methyl-4-oxo-2,6-dideoxy-L-allose; dTDP-L-mycarose; Maltol; dTDP-L-megosamine; dTDP-L-olivose; dTDP-L-oleandrose; dTDP-4-oxo-2,6-dideoxy-D-glucose; dTDP-3-amino-3,6-dideoxy-D-glucose; dTDP-4-oxo-6-deoxy-D-allose; dTDP-4-oxo-2,6-dideoxy-L-mannose; dTDP-4-oxo-2,6-dideoxy-D-allose; dTDP-D-mycaminose; dTDP-3-amino-2,3,6-trideoxy-4-keto-D-glucose; dTDP-5-dimethyl-L-lyxose; dTDP-3-oxo-2,6-dideoxy-D-glucose; dTDP-2,6-dideoxy-D-kanosamine; dTDP-D-angolosamine; dTDP-4-oxo-2,3,6-trideoxy-D-glucose; dTDP-4-amino-2,3,4,6-tetradeoxy-D-glucose; dTDP-D-forosamine; dTDP-3-methyl-4-oxo-2,6-dideoxy-D-glucose; dTDP-3-amino-3,6-dideoxy-alpha-D-galactopyranose; dTDP-3-dimethylamino-3,6-dideoxy-alpha-D-galactopyranose; dTDP-3-dehydro-6-deoxy-alpha-D-galactopyranose; dTDP-3-acetamido-3,6-dideoxy-alpha-D-galactopyranose; dTDP-alpha-D-fucofuranose; dTDP-3-O-methyl-4-oxo-2,6-dideoxy-L-mannose; dTDP-3-N,N-dimethylamino-2,3,6-trideoxy-4-keto-D-glucose; dTDP-3-N,N-dimethylamino-4-oxo-2,3,6-trideoxy-L-allose; dTDP-4-hydroxyamino-4,6-dideoxy-alpha-D-glucose; dTDP-4-deoxy-4-thio-alpha-D-digitoxose; dTDP-3-O-methyl-beta-L-rhamnose; dTDP-4-oxo-alpha-D-xylose; dTDP-4-oxo-2-deoxy-alpha-D-pentos-2-ene; dTDP-4-oxo-2-deoxy-beta-L-xylose; dTDP-4-amino-2,4-dideoxy-beta-L-xylose; dTDP-4-methylamino-2,4-dideoxy-beta-L-xylose; dTDP-4-ethylamino-3-O-methyl-2,4-dideoxy-L-threo-pentopyranose; dTDP-3-methyl-4-oxo-alpha-D-ribopyranose; dTDP-madurosamine

Modules complete in this genome:
  dTDP-L-Rha biosynthesis, Glc-1P => dTDP-L-Rha (M00793)

Related pathways:
  Novobiocin biosynthesis; Amino sugar and nucleotide sugar metabolism; Streptomycin biosynthesis
